A KEGG organism pathway
Organism: Mucilaginibacter ginsenosidivorans (Prokaryotes > Bacteria > Bacteroidota > Mucilaginibacter)
Projected from a reference pathway through KEGG orthologs, so not all of it need apply to this organism.

Reaction sequence 1:
(1) D-Glucose 1-phosphate => dTDP-glucose. dTTP + D-Glucose 1-phosphate <=> Diphosphate + dTDP-glucose (R02328, EC 2.7.7.24). Catalysed by glucose-1-phosphate thymidylyltransferase: rfbA (FRZ54_21825).
(2) dTDP-glucose => dTDP-4-oxo-6-deoxy-D-glucose. dTDP-glucose <=> dTDP-4-oxo-6-deoxy-D-glucose + H2O (R06513, EC 4.2.1.46). Catalysed by dTDP-glucose 4,6-dehydratase: FRZ54_09100, rfbB (FRZ54_09110).
(3) dTDP-4-oxo-6-deoxy-D-glucose <=> dTDP-4-dehydro-beta-L-rhamnose (R06514, EC 5.1.3.13). Catalysed by dTDP-4-dehydrorhamnose 3,5-epimerase: rfbC (FRZ54_21835).
(4) dTDP-4-dehydro-beta-L-rhamnose => dTDP-L-rhamnose. dTDP-L-rhamnose + NADP+ <=> dTDP-4-dehydro-beta-L-rhamnose + NADPH + H+ (R02777, EC 1.1.1.133). Catalysed by dTDP-4-dehydrorhamnose reductase: rfbD (FRZ54_21830).

Compounds on the reference map, across all species:
D-Glucose 1-phosphate; dTDP-4-dehydro-beta-L-rhamnose; dTDP-glucose; dTDP-6-deoxy-beta-L-talose; dTDP-L-rhamnose; dTDP-4-amino-4,6-dideoxy-D-glucose; dTDP-D-glucuronate; dTDP-3,4-dioxo-2,6-dideoxy-D-glucose; dTDP-D-fucose; dTDP-4-dimethylamino-4,6-dideoxy-5-C-methyl-D-allose; dTDP-4-oxo-5-C-methyl-L-rhamnose; dTDP-4-amino-4,6-dideoxy-5-C-methyl-D-allose; dTDP-4-oxo-6-deoxy-D-glucose; dTDP-3-oxo-6-deoxy-D-glucose; dTDP-3-oxo-4,6-dideoxy-D-glucose; dTDP-3-amino-3,4,6-trideoxy-D-glucose; dTDP-D-desosamine; dTDP-6-deoxy-D-allose; dTDP-3-methyl-4-oxo-2,6-dideoxy-L-allose; dTDP-L-mycarose; Maltol; dTDP-L-megosamine; dTDP-L-olivose; dTDP-L-oleandrose; dTDP-4-oxo-2,6-dideoxy-D-glucose; dTDP-3-amino-3,6-dideoxy-D-glucose; dTDP-4-oxo-6-deoxy-D-allose; dTDP-4-oxo-2,6-dideoxy-L-mannose; dTDP-4-oxo-2,6-dideoxy-D-allose; dTDP-D-mycaminose; dTDP-3-amino-2,3,6-trideoxy-4-keto-D-glucose; dTDP-5-dimethyl-L-lyxose; dTDP-3-oxo-2,6-dideoxy-D-glucose; dTDP-2,6-dideoxy-D-kanosamine; dTDP-D-angolosamine; dTDP-4-oxo-2,3,6-trideoxy-D-glucose; dTDP-4-amino-2,3,4,6-tetradeoxy-D-glucose; dTDP-D-forosamine; dTDP-3-methyl-4-oxo-2,6-dideoxy-D-glucose; dTDP-3-amino-3,6-dideoxy-alpha-D-galactopyranose; dTDP-3-dimethylamino-3,6-dideoxy-alpha-D-galactopyranose; dTDP-3-dehydro-6-deoxy-alpha-D-galactopyranose; dTDP-3-acetamido-3,6-dideoxy-alpha-D-galactopyranose; dTDP-alpha-D-fucofuranose; dTDP-3-O-methyl-4-oxo-2,6-dideoxy-L-mannose; dTDP-3-N,N-dimethylamino-2,3,6-trideoxy-4-keto-D-glucose; dTDP-3-N,N-dimethylamino-4-oxo-2,3,6-trideoxy-L-allose; dTDP-4-hydroxyamino-4,6-dideoxy-alpha-D-glucose; dTDP-4-deoxy-4-thio-alpha-D-digitoxose; dTDP-3-O-methyl-beta-L-rhamnose; dTDP-4-oxo-alpha-D-xylose; dTDP-4-oxo-2-deoxy-alpha-D-pentos-2-ene; dTDP-4-oxo-2-deoxy-beta-L-xylose; dTDP-4-amino-2,4-dideoxy-beta-L-xylose; dTDP-4-methylamino-2,4-dideoxy-beta-L-xylose; dTDP-4-ethylamino-3-O-methyl-2,4-dideoxy-L-threo-pentopyranose; dTDP-3-methyl-4-oxo-alpha-D-ribopyranose; dTDP-madurosamine

Name of this pathway: Polyketide sugar unit biosynthesis - Mucilaginibacter ginsenosidivorans
KEGG pathway mgin00523
Class: Metabolism > Metabolism of terpenoids and polyketides

Modules complete in this genome:
* dTDP-L-Rha biosynthesis, Glc-1P => dTDP-L-Rha (M00793)

Related pathways:
* Novobiocin biosynthesis; Staurosporine biosynthesis; Amino sugar and nucleotide sugar metabolism; Streptomycin biosynthesis
